# Staphylococcus haemolyticus 4M

Carbohydrate-active enzymes of this genome, by CAZy family (locus or protein name [GenBank protein]).
Taxonomy ID: 1283
Lineage: cellular organisms; Bacteria; Bacillati; Bacillota; Bacilli; Caryophanales; Staphylococcaceae; Staphylococcus
Glycoside Hydrolases (GH) in 22 proteins; GlycosylTransferases (GT) in 23 proteins; Carbohydrate Esterases (CE) in 1 proteins; Carbohydrate-Binding Modules (CBM) in 4 proteins

GH1 (4): NRZ53_10200 [UVD89053.1]; NRZ53_10205 [UVD89054.1]; NRZ53_01385 (LacG) [UVD90785.1]; NRZ53_12380 [UVD89465.1]
GH2 (1): NRZ53_10145 (UidA) [UVD89043.1]
GH3 (1): NRZ53_10190 [UVD89052.1]
GH13 (2): NRZ53_09800 (TreC) [UVD88976.1]; NRZ53_04320 [UVD90336.1]
GH25 (1): NRZ53_10070 [UVD89028.1]
GH32 (1): NRZ53_02105 [UVD89955.1]
GH73 (5): NRZ53_03015 [UVD90088.1]; NRZ53_11955 [UVD89383.1]; NRZ53_06790 [UVD88429.1]; NRZ53_00935 [UVD89745.1]; NRZ53_06025 [UVD90660.1]
GH170 (2): NRZ53_11095 [UVD89218.1]; NRZ53_00895 [UVD89739.1]
GHnc (5): NRZ53_02275 [UVD89987.1]; NRZ53_12315 [UVD89452.1]; NRZ53_08840 [UVD88813.1]; NRZ53_00375 [UVD89639.1]; NRZ53_01845 [UVD89911.1]
GT2 (7): NRZ53_12135 [UVD89418.1]; NRZ53_12615 [UVD89508.1]; NRZ53_10810 [UVD89163.1]; NRZ53_08105 [UVD88677.1]; NRZ53_10635 [UVD89131.1]; NRZ53_08420 [UVD88740.1]; NRZ53_08395 [UVD88735.1]
GT4 (7): NRZ53_12155 [UVD89421.1]; NRZ53_12665 [UVD89518.1]; NRZ53_11845 (GtfA) [UVD89363.1]; NRZ53_04530 (BshA) [UVD90378.1]; NRZ53_12130 [UVD89417.1]; NRZ53_08400 [UVD88736.1]; NRZ53_00655 [UVD89691.1]
GT8 (1): NRZ53_11850 (GtfB) [UVD89364.1]
GT26 (1): NRZ53_08440 [UVD88743.1]
GT28 (2): NRZ53_04705 [UVD90412.1]; NRZ53_06935 [UVD88456.1]
GT51 (3): NRZ53_02485 (SgtB) [UVD90027.1]; NRZ53_04570 [UVD90386.1]; NRZ53_03215 [UVD90793.1]
GT119 (2): NRZ53_01900 [UVD89922.1]; NRZ53_06480 [UVD90750.1]
CE9 (1): NRZ53_11525 (NagA) [UVD89299.1]
CBM50 (2): NRZ53_07850 [UVD90811.1]; NRZ53_04430 (EbpS) [UVD90358.1]
CBM50+CBM50 (1): NRZ53_08295 [UVD88715.1]
CBM50+CBM50+CBM50 (1): NRZ53_09860 [UVD88987.1]